# External stimuli response > pathogen > pattern-triggered immunity (PTI) network > fungal elicitor response > CERK1-LYK5 chitin receptor complex > component LYK5

Organism: Lotus japonicus
Source: MapMan bin assignment (PLAZA 5.0)

Genes assigned to this bin (1):
- Lj1g0006126

Identifier: 26.9.1.2.1.1
Parent bin: External stimuli response > pathogen > pattern-triggered immunity (PTI) network > fungal elicitor response > CERK1-LYK5 chitin receptor complex
